Photosynthesis > photophosphorylation > chlororespiration > NADH dehydrogenase-like (NDH) complex > subcomplex B > component PnsB2/NDF2
Cenchrus purpureus, MapMan bin assignment (PLAZA 5.0)

Identifier: 1.1.8.1.3.2
Parent bin: Photosynthesis > photophosphorylation > chlororespiration > NADH dehydrogenase-like (NDH) complex > subcomplex B

Genes assigned to this bin (2):
- GWHGAORA026292
- GWHGAORA054554
